Nutrient uptake > nitrogen assimilation > nitrate assimilation
Helianthus annuus, MapMan bin assignment (PLAZA 5.0)

Identifier: 25.1.3
Parent bin: Nutrient uptake > nitrogen assimilation
Child terms with annotated genes: Nutrient uptake > nitrogen assimilation > nitrate assimilation > nitrate reductase (2); Nutrient uptake > nitrogen assimilation > nitrate assimilation > nitrite reductase (2)

Nutrient uptake > nitrogen assimilation > nitrate assimilation > nitrate reductase (2):
HanXRQChr09g0257821 HanXRQChr15g0487461

Nutrient uptake > nitrogen assimilation > nitrate assimilation > nitrite reductase (2):
- HanXRQChr04g0128191
- HanXRQChr09g0259251
